# Vitamin digestion and absorption - Anopheles funestus (African malaria mosquito)
KEGG pathway afun04977
Organism: Anopheles funestus (African malaria mosquito) (Eukaryotes > Animals > Insects > Diptera)
The steps and any description are KEGG's general ones. This genome's genes are matched to them by orthology.
Class: Organismal Systems > Digestive system

Interactions and regulation (reference wiring, genes placed by orthology)
125772263 [CUBN] binds Amnionless.
Cyanocobalamin/Methylcobalamin/Cobamide coenzyme binds 125772263 [CUBN].

Genes
125772263: cubilin homolog [K14616]
Amnionless (125771807): protein amnionless [K18259]
MRP (125760735): multidrug resistance-associated protein 1 isoform X1 [K05665; EC 7.6.2.3]
125762924: multidrug resistance-associated protein 1-like isoform X1 [K05665; EC 7.6.2.3]
125762926: multidrug resistance-associated protein 1-like [K05665; EC 7.6.2.3]
125762927: multidrug resistance-associated protein 1-like [K05665; EC 7.6.2.3]
125762928: ATP-binding cassette sub-family C member 2-like [K05665; EC 7.6.2.3]
125765442: thiamine transporter 1-like [K14610]
125772052: folate-like transporter 3 isoform X1 [K14610]
125771192: riboflavin transporter 2 [K14620]
125763854: solute carrier family 23 member 2 [K14611]
125768856: tetracycline resistance protein, class D-like isoform X1 [K14613]
125768861: proton-coupled folate transporter-like [K14613]
125768863: proton-coupled folate transporter-like [K14613]
125768744: scavenger receptor class B member 1 isoform X1 [K13885]
dsb (125772239): lysosome membrane protein 2 [K13885]
125768235: pancreatic triacylglycerol lipase-like [K14073; EC 3.1.1.3]
